L-methionine biosynthesis via salvage pathway in Corticimicrobacter populi

Class: Amino-acid biosynthesis. Proteins placed by automatic annotation (unreviewed entries).

Sub-pathway: L-methionine from S-methyl-5-thio-alpha-D-ribose 1-phosphate
Step 5 of 6: acireductone dioxygenase (Fe(2+)-requiring) (EC 1.13.11.54); acireductone dioxygenase (Ni(2+)-requiring) (EC 1.13.11.53). Genes: mtnD (DD235_10335, A0A2V1JYY5)
  1,2-dihydroxy-5-(methylsulfanyl)pent-1-en-3-one + O2 = 4-methylsulfanyl-2-oxobutanoate + formate + 2 H(+) [RHEA:24504]
  1,2-dihydroxy-5-(methylsulfanyl)pent-1-en-3-one + O2 = 3-(methylsulfanyl)propanoate + CO + formate + 2 H(+) [RHEA:14161]
